A KEGG organism pathway
Organism: Coturnix japonica (Japanese quail) (Eukaryotes > Animals > Birds > Galliformes)
Derived from the reference map by orthology, which does not show that the pathway is active here.

[Genes]
ATP6V0A4 (107316067): V-type proton ATPase 116 kDa subunit a [K02154]
ATP6V0A2 (107321171): V-type proton ATPase 116 kDa subunit a [K02154]
TCIRG1 (107314206): V-type proton ATPase 116 kDa subunit a isoform X1 [K02154]
ATP6V0A1 (107325148): V-type proton ATPase 116 kDa subunit a isoform X1 [K02154]
ATP6V0D2 (107310342): V-type proton ATPase subunit d 2 [K02146]
ATP6V0D1 (107319161): V-type proton ATPase subunit d 1 [K02146]
ATP6V1H (107310181): V-type proton ATPase subunit H [K02144]
ATP6AP1 (107308838): V-type proton ATPase subunit S1 isoform X1 [K03662]
ATP6V0C (107320970): V-type proton ATPase 16 kDa proteolipid subunit [K02155]
ATP6V0B (107317481): V-type proton ATPase 21 kDa proteolipid subunit isoform X1 [K03661]
DMXL1 (107306632): dmX-like protein 1 [K24155]
DMXL2 (107318714): dmX-like protein 2 isoform X1 [K24155]
WDR7 (107325933): WD repeat-containing protein 7 isoform X1 [K24738]
NCOA7 (107311732): nuclear receptor coactivator 7 isoform X1 [K25442]
CTSA (107323140): LOW QUALITY PROTEIN: lysosomal protective protein [K13289; EC 3.4.16.5]
CTSB (107312410): cathepsin B [K01363; EC 3.4.22.1]
CTSC (107308454): dipeptidyl peptidase 1 [K01275; EC 3.4.14.1]
CTSD (107314535): LOW QUALITY PROTEIN: cathepsin D [K01379; EC 3.4.23.5]
CTSE (107324888): cathepsin E [K01382; EC 3.4.23.34]
107310248: cathepsin E-like [K01382; EC 3.4.23.34]
107325409: mast cell protease 1A-like isoform X2 [K01319; EC 3.4.21.20]
CTSH (107318952): pro-cathepsin H [K01366; EC 3.4.22.16]
107325555: cathepsin L1-like isoform X1 [K01365; EC 3.4.22.15]
CTSL (107306273): cathepsin L1 [K01365; EC 3.4.22.15]
CTSO (107313050): cathepsin O [K01374; EC 3.4.22.42]
CTSS (107324540): cathepsin S [K01368; EC 3.4.22.27]
CTSZ (107323052): cathepsin Z [K08568; EC 3.4.18.1]
LGMN (107315211): legumain [K01369; EC 3.4.22.34]
TPP1 (107308570): tripeptidyl-peptidase 1 [K01279; EC 3.4.14.9]
GLA (107312562): alpha-galactosidase A [K01189; EC 3.2.1.22]
GLB1 (107309381): beta-galactosidase [K12309; EC 3.2.1.23]
107320667: lysosomal alpha-glucosidase isoform X1 [K12316; EC 3.2.1.20]
GAA (107321973): lysosomal alpha-glucosidase [K12316; EC 3.2.1.20]
GBA1 (107307521): lysosomal acid glucosylceramidase [K01201; EC 3.2.1.45]
IDUA (107306418): alpha-L-iduronidase isoform X1 [K01217; EC 3.2.1.76]
NAGA (107313216): alpha-N-acetylgalactosaminidase [K01204; EC 3.2.1.49]
107325314: alpha-N-acetylglucosaminidase-like [K01205; EC 3.2.1.50]
NAGLU (107325149): alpha-N-acetylglucosaminidase [K01205; EC 3.2.1.50]
GALC (107315242): galactocerebrosidase isoform X1 [K01202; EC 3.2.1.46]
GUSB (107322442): beta-glucuronidase [K01195; EC 3.2.1.31]
FUCA2 (107311619): plasma alpha-L-fucosidase isoform X1 [K01206; EC 3.2.1.51]
FUCA1 (107323883): tissue alpha-L-fucosidase [K01206; EC 3.2.1.51]
HEXA (107318501): beta-hexosaminidase subunit alpha [K12373; EC 3.2.1.52]
HEXB (107306063): beta-hexosaminidase subunit beta [K12373; EC 3.2.1.52]
MANBA (107313653): beta-mannosidase isoform X2 [K01192; EC 3.2.1.25]
MAN2B1 (107307162): lysosomal alpha-mannosidase [K12311; EC 3.2.1.24]
SPAM1 (107308697): hyaluronidase PH-20 [K01197; EC 3.2.1.35]
107308927: hyaluronidase-1-like [K01197; EC 3.2.1.35]
HYAL2 (107319561): hyaluronidase-2 [K01197; EC 3.2.1.35]
HYAL1 (107319564): hyaluronidase-1 [K01197; EC 3.2.1.35]
HYAL3 (107319647): hyaluronidase-3 isoform X1 [K01197; EC 3.2.1.35]
ARSA (107317603): arylsulfatase A [K01134; EC 3.1.6.8]
ARSB (107305934): arylsulfatase B isoform X2 [K01135; EC 3.1.6.12]
ARSG (107322106): arylsulfatase G isoform X1 [K12381; EC 3.1.6.-]
GALNS (107319490): N-acetylgalactosamine-6-sulfatase isoform X1 [K01132; EC 3.1.6.4]
GNS (107310152): N-acetylglucosamine-6-sulfatase [K01137; EC 3.1.6.14]
IDS (107312964): iduronate 2-sulfatase isoform X1 [K01136; EC 3.1.6.13]
SGSH (107322087): N-sulphoglucosamine sulphohydrolase [K01565; EC 3.10.1.1]
107315868: putative lysosomal acid lipase/cholesteryl ester hydrolase [K01052; EC 3.1.1.13]
107315905: lysosomal acid lipase/cholesteryl ester hydrolase-like [K01052; EC 3.1.1.13]
PLA2G15 (107319046): group XV phospholipase A2 isoform X1 [K06129; EC 3.1.1.5]
DNASE2B (107317541): deoxyribonuclease-2-beta [K01158; EC 3.1.22.1]
ACP2 (107314746): lysosomal acid phosphatase [K14410; EC 3.1.3.2]
SMPD1 (107308580): sphingomyelin phosphodiesterase [K12350; EC 3.1.4.12]
ASAH1 (107313735): acid ceramidase [K12348; EC 3.5.1.23]
AGA (107313324): N(4)-(beta-N-acetylglucosaminyl)-L-asparaginase isoform X1 [K01444; EC 3.5.1.26]
107315727: prosaposin-like isoform X1 [K12382]
PSAP (107315729): prosaposin isoform X1 [K12382]
GM2A (107320221): ganglioside GM2 activator [K12383]
PPT1 (107323936): palmitoyl-protein thioesterase 1 [K01074; EC 3.1.2.22]
LAMP1 (107307834): lysosome-associated membrane glycoprotein 1 [K06528]
LAMP2 (107312916): lysosome-associated membrane glycoprotein 2 isoform X1 [K06528]
LAMP3 (107318133): lysosome-associated membrane glycoprotein 3 [K06562]
CD63 (107325768): CD63 antigen [K06497]
SCARB2 (107313351): lysosome membrane protein 2 isoform X1 [K12384]
NPC1 (107310089): NPC intracellular cholesterol transporter 1 [K12385]
NPC2 (107315128): NPC intracellular cholesterol transporter 2 [K13443]
CTNS (107322400): cystinosin isoform X1 [K12386]
SLC17A5 (107312040): sialin isoform X1 [K12301]
SLC11A1 (107316954): natural resistance-associated macrophage protein 1 [K12347]
SLC11A2 (107325802): natural resistance-associated macrophage protein 2 isoform X1 [K21398]
LAPTM4B (107310429): lysosomal-associated transmembrane protein 4B isoform X2 [K12387]
LAPTM4A (107312286): LOW QUALITY PROTEIN: lysosomal-associated transmembrane protein 4A [K12387]
LAPTM5 (107324048): lysosomal-associated transmembrane protein 5 isoform X1 [K12387]
ABCA2 (107321634): ATP-binding cassette sub-family A member 2 isoform X1 [K05642]
ABCB9 (107321127): ATP-binding cassette sub-family B member 9 isoform X1 [K05656]
CD164 (107311831): sialomucin core protein 24 [K06546]
ENTPD4 (107323626): ectonucleoside triphosphate diphosphohydrolase 4 isoform X1 [K12305; EC 3.6.1.6]
SORT1 (107324746): sortilin isoform X1 [K12388]
CLN5 (107308048): ceroid-lipofuscinosis neuronal protein 5 [K12390]
MFSD8 (107313213): major facilitator superfamily domain-containing protein 8 isoform X1 [K12307]
HGSNAT (107313211): heparan-alpha-glucosaminide N-acetyltransferase isoform X1 [K10532; EC 2.3.1.78]
SUMF1 (107319933): formylglycine-generating enzyme isoform X1 [K13444; EC 1.8.3.7]
GNPTAB (107316196): N-acetylglucosamine-1-phosphotransferase subunits alpha/beta isoform X1 [K08239; EC 2.7.8.17]
GNPTG (107320590): N-acetylglucosamine-1-phosphotransferase subunit gamma [K10087]
NAGPA (107320943): N-acetylglucosamine-1-phosphodiester alpha-N-acetylglucosaminidase [K01125; EC 3.1.4.45]
IGF2R (107311520): cation-independent mannose-6-phosphate receptor isoform X1 [K06564]
M6PR (107318426): cation-dependent mannose-6-phosphate receptor [K10089]
CLTA (107306392): clathrin light chain A isoform X1 [K04644]
CLTB (107320365): clathrin light chain B isoform X1 [K04645]
107321044: clathrin heavy chain 1 isoform X1 [K04646]
CLTC (107322433): clathrin heavy chain 1 isoform X1 [K04646]
AP1G1 (107319451): AP-1 complex subunit gamma-1 isoform X1 [K12391]
AP1B1 (107321345): AP-1 complex subunit beta-1 isoform X1 [K12392]
107307682: AP-1 complex subunit mu-2-like [K12393]
AP1M1 (107325490): AP-1 complex subunit mu-1 [K12393]
AP4M1 (107307418): AP-4 complex subunit mu-1 [K12394]
AP1S2 (107325516): AP-1 complex subunit sigma-2 isoform X1 [K12394]
AP1S3 (107318016): AP-1 complex subunit sigma-3 isoform X1 [K12395]
AP3D1 (107325396): AP-3 complex subunit delta-1 isoform X1 [K12396]
AP3B2 (107318651): AP-3 complex subunit beta-2 isoform X3 [K12397]
AP3B1 (107305914): AP-3 complex subunit beta-1 isoform X1 [K12397]
AP3M1 (107315814): AP-3 complex subunit mu-1 [K12398]
AP3M2 (107323742): AP-3 complex subunit mu-2 [K12398]
AP3S1 (107306662): AP-3 complex subunit sigma-1 isoform X1 [K12399]
AP4E1 (107318716): AP-4 complex subunit epsilon-1 isoform X1 [K12400]
AP4B1 (107324829): AP-4 complex subunit beta-1 [K12401]
AP4S1 (107315013): AP-4 complex subunit sigma-1 isoform X1 [K12403]
GGA1 (107313924): ADP-ribosylation factor-binding protein GGA1 isoform X1 [K12404]
GGA2 (107320742): ADP-ribosylation factor-binding protein GGA2 isoform X1 [K12404]
GGA3 (107322342): ADP-ribosylation factor-binding protein GGA3 isoform X1 [K12404]
LITAF (107320782): lipopolysaccharide-induced tumor necrosis factor-alpha factor isoform X1 [K19363]

Name of this pathway: Lysosome - Coturnix japonica (Japanese quail)
KEGG pathway cjo04142
Class: Cellular Processes > Transport and catabolism
